Glycolysis in Octopus sinensis

Class: Carbohydrate degradation. Proteins placed by automatic annotation (unreviewed entries).

Sub-pathway: D-glyceraldehyde 3-phosphate and glycerone phosphate from D-glucose
Step 1 of 4: hexokinase (EC 2.7.1.1); glucokinase (EC 2.7.1.2). Genes: LOC115231017 (A0A6P7TYV0)
  D-glucose + ATP = D-glucose 6-phosphate + ADP + H(+) [RHEA:17825]
  a D-hexose + ATP = a D-hexose 6-phosphate + ADP + H(+) [RHEA:22740]
Step 1 of 4: hexokinase (EC 2.7.1.1); glucokinase (EC 2.7.1.2). Genes: LOC115223159 (A0A6P7TK20)
  D-glucose + ATP = D-glucose 6-phosphate + ADP + H(+) [RHEA:17825]
  a D-hexose + ATP = a D-hexose 6-phosphate + ADP + H(+) [RHEA:22740]
  D-fructose + ATP = D-fructose 6-phosphate + ADP + H(+) [RHEA:16125]
Step 1 of 4: hexokinase (EC 2.7.1.1); glucokinase (EC 2.7.1.2); mannokinase (EC 2.7.1.7). Genes: LOC115218807 (A0A6P7T1P7)
  D-glucose + ATP = D-glucose 6-phosphate + ADP + H(+) [RHEA:17825]
  a D-hexose + ATP = a D-hexose 6-phosphate + ADP + H(+) [RHEA:22740]
  D-fructose + ATP = D-fructose 6-phosphate + ADP + H(+) [RHEA:16125]
  D-mannose + ATP = D-mannose 6-phosphate + ADP + H(+) [RHEA:11028]
Step 2 of 4: glucose-6-phosphate isomerase (EC 5.3.1.9). Genes: LOC115216343 (A0A6P7STB0)
  alpha-D-glucose 6-phosphate = beta-D-fructose 6-phosphate [RHEA:11816]
Step 3 of 4: 6-phosphofructokinase (EC 2.7.1.11). Genes: LOC115209955 (A0A6P7S8A5), LOC115229516 (A0A6P7U0H2)
  beta-D-fructose 6-phosphate + ATP = beta-D-fructose 1,6-bisphosphate + ADP + H(+) [RHEA:16109]
Step 4 of 4: fructose-bisphosphate aldolase (EC 4.1.2.13). Genes: LOC115226244 (A0A6P7TM96)
  beta-D-fructose 1,6-bisphosphate = D-glyceraldehyde 3-phosphate + dihydroxyacetone phosphate [RHEA:14729]

Sub-pathway: D-glyceraldehyde 3-phosphate from glycerone phosphate
Step 1 of 1: triose-phosphate isomerase (EC 5.3.1.1). Genes: LOC115218066 (A0A6P7SZ67), LOC118761534 (A0A7E6EKD8)
  D-glyceraldehyde 3-phosphate = dihydroxyacetone phosphate [RHEA:18585]

Sub-pathway: pyruvate from D-glyceraldehyde 3-phosphate
Step 1 of 5: glyceraldehyde-3-phosphate dehydrogenase (phosphorylating) (EC 1.2.1.12); glyceraldehyde-3-phosphate dehydrogenase (NAD(P)(+)) (phosphorylating) (EC 1.2.1.59). Genes: LOC115216358 (A0A6P7ST94)
  D-glyceraldehyde 3-phosphate + phosphate + NAD(+) = (2R)-3-phospho-glyceroyl phosphate + NADH + H(+) [RHEA:10300]
Step 1 of 5: glyceraldehyde-3-phosphate dehydrogenase (phosphorylating) (EC 1.2.1.12); glyceraldehyde-3-phosphate dehydrogenase (NAD(P)(+)) (phosphorylating) (EC 1.2.1.59). Genes: LOC115217845 (A0A6P7SYC0)
  D-glyceraldehyde 3-phosphate + phosphate + NAD(+) = (2R)-3-phospho-glyceroyl phosphate + NADH + H(+) [RHEA:10300]
  S-nitroso-L-cysteinyl-[GAPDH] + L-cysteinyl-[protein] = L-cysteinyl-[GAPDH] + S-nitroso-L-cysteinyl-[protein] [RHEA:66684]
Step 2 of 5: phosphoglycerate kinase (EC 2.7.2.3). Genes: LOC115218470 (A0A6P7T0G1)
  (2R)-3-phosphoglycerate + ATP = (2R)-3-phospho-glyceroyl phosphate + ADP [RHEA:14801]
Step 4 of 5: phosphopyruvate hydratase (EC 4.2.1.11). Genes: LOC115219336 (A0A6P7T507)
  (2R)-2-phosphoglycerate = phosphoenolpyruvate + H2O [RHEA:10164]
Step 5 of 5: pyruvate kinase (EC 2.7.1.40). Genes: LOC115219823 (A0A6P7T5B6), LOC115220020 (A0A6P7T8Q7), LOC115229216 (A0A6P7TUM7), LOC115229215 (A0A6P7U1Q3)
  pyruvate + ATP = phosphoenolpyruvate + ADP + H(+) [RHEA:18157]

Not placed at a step:
Other members. Genes: LOC115224300 (A0A6P7TPW3), LOC115228554 (A0A7E6EHW1), LOC115219336 (A0A7E6FD85)
